Organism: Paenibacillus baekrokdamisoli. Proteins placed by automatic annotation (unreviewed entries).

Sub-pathway: S-methyl-5-thio-alpha-D-ribose 1-phosphate from S-methyl-5'-thioadenosine (hydrolase route)
Step 2 of 2: S-methyl-5-thioribose kinase (EC 2.7.1.100). Genes: mtnK (Back11_28720, A0A3G9IRM9)
  5-(methylsulfanyl)-D-ribose + ATP = 5-(methylsulfanyl)-alpha-D-ribose 1-phosphate + ADP + H(+) [RHEA:22312]

Sub-pathway: L-methionine from S-methyl-5-thio-alpha-D-ribose 1-phosphate
Step 1 of 6: S-methyl-5-thioribose-1-phosphate isomerase (EC 5.3.1.23). Genes: mtnA1 (Back11_28730, A0A3G9JC88)
  5-(methylsulfanyl)-alpha-D-ribose 1-phosphate = 5-(methylsulfanyl)-D-ribulose 1-phosphate [RHEA:19989]
Step 2 of 6: methylthioribulose 1-phosphate dehydratase (EC 4.2.1.109). Genes: mtnB (Back11_10070, A0A3G9IN58)
  5-(methylsulfanyl)-D-ribulose 1-phosphate = 5-methylsulfanyl-2,3-dioxopentyl phosphate + H2O [RHEA:15549]
Step 4 of 6: 2-hydroxy-3-keto-5-methylthiopentenyl-1-phosphate phosphatase (EC 3.1.3.87). Genes: mtnX (Back11_10080, A0A3G9J4K5)
  2-hydroxy-5-methylsulfanyl-3-oxopent-1-enyl phosphate + H2O = 1,2-dihydroxy-5-(methylsulfanyl)pent-1-en-3-one + phosphate [RHEA:14481]
Step 5 of 6: acireductone dioxygenase (Fe(2+)-requiring) (EC 1.13.11.54); acireductone dioxygenase (Ni(2+)-requiring) (EC 1.13.11.53). Genes: mtnD (Back11_12330, A0A3G9J7S7)
  1,2-dihydroxy-5-(methylsulfanyl)pent-1-en-3-one + O2 = 4-methylsulfanyl-2-oxobutanoate + formate + 2 H(+) [RHEA:24504]
  1,2-dihydroxy-5-(methylsulfanyl)pent-1-en-3-one + O2 = 3-(methylsulfanyl)propanoate + CO + formate + 2 H(+) [RHEA:14161]

Not placed at a step:
Other members. Genes: Back11_09550 (A0A3G9IL38)

Pathway: L-methionine biosynthesis via salvage pathway (amino-acid biosynthesis) in Paenibacillus baekrokdamisoli.
